Peptidoglycan recycling in Acinetobacter qingfengensis

Class: Cell wall biogenesis. Proteins placed by automatic annotation (unreviewed entries).

Member: anhydro-N-acetylmuramic acid kinase (EC 2.7.1.170). Genes: anmK (BJI46_07005, A0A1E7QWJ6)
  1,6-anhydro-N-acetyl-beta-muramate + ATP + H2O = N-acetyl-D-muramate 6-phosphate + ADP + H(+) [RHEA:24952]
Member: UDP-N-acetylmuramate L-alanyl-gamma-D-glutamyl-meso-2,6-diaminoheptanedioate ligase (EC 6.3.2.45). Genes: mpl (BJI46_03730, A0A1E7R5D1)
  UDP-N-acetyl-alpha-D-muramate + L-alanyl-gamma-D-glutamyl-meso-2,6-diaminopimelate + ATP = UDP-N-acetyl-alpha-D-muramoyl-L-alanyl-gamma-D-glutamyl-meso-2,6-diaminopimelate + ADP + phosphate + H(+) [RHEA:29563]
Other members. Genes: nagZ (BJI46_09290, A0A1E7RDX2)
